Recognition of fungal and bacterial pathogens and immunity response

Organism: Vigna unguiculata
Source: Plant Reactome R-VUN-9611432; GO: response to stress (GO:0006950)

Inferred computationally, by protein orthology, from the curated rice pathway; names of forms and residue numbers follow that pathway's proteins.

Part of: Responses to stimuli: biotic stimuli and stresses

Steps, following the curated links (steps without a link are placed after those that make their inputs):

Reaction 1: Fungal recognition by LYP6 step 3: activation of Rac1
GTP [cytosol] + Rac1GTPase:GDP [plasma membrane] -> GDP [cytosol] + Rac1GTPase:GTP [plasma membrane]
Catalyst: chitin:LYP6:phospho-CERK1:RacGEF1 [plasma membrane], guanyl-nucleotide exchange factor activity
Where:
  Rac1GTPase:GDP = complex of RAC1 (Vigun04g012500.v1.2), GDP
  Rac1GTPase:GTP = complex of RAC1 (Vigun04g012500.v1.2)
  chitin:LYP6:phospho-CERK1:RacGEF1 = complex of chitin:LYP6, Homologues of phosphorylated-CERK1, Ghost homologue of RacGEF1
  chitin:LYP6 = complex of Ghost homologue of LYP6, chitin (from fungal pathogen)
  chitin (from fungal pathogen) = complex of GlcNAc
  GlcNAc = aldehydo-N-acetyl-D-glucosamine
  Homologues of phosphorylated-CERK1 = any of phospho-phosphorylated-CERK1 (Vigun06g158300.v1.2), phospho-phosphorylated-CERK1 (Vigun08g175300.v1.2), phospho-phosphorylated-CERK1 (Vigun06g010700.v1.2), phospho-phosphorylated-CERK1 (Vigun08g175200.v1.2)
  phospho-phosphorylated-CERK1 (Vigun06g158300.v1.2): with phosphorylated residue
  phospho-phosphorylated-CERK1 (Vigun08g175300.v1.2): with phosphorylated residue
  phospho-phosphorylated-CERK1 (Vigun06g010700.v1.2): with phosphorylated residue
  phospho-phosphorylated-CERK1 (Vigun08g175200.v1.2): with phosphorylated residue
Next: step 7

Reaction 2: Fungal recognition by LYP4 step 3: activation of Rac1
GTP [cytosol] + Rac1GTPase:GDP [plasma membrane] -> GDP [cytosol] + Rac1GTPase:GTP [plasma membrane]
Catalyst: chitin:LYP4:phospho-CERK1:RacGEF1 [plasma membrane], guanyl-nucleotide exchange factor activity
Where:
  chitin:LYP4:phospho-CERK1:RacGEF1 = complex of chitin:LYP4, Homologues of phosphorylated-CERK1, Ghost homologue of RacGEF1
  chitin:LYP4 = complex of Ghost homologue of LYP4, chitin (from fungal pathogen)
Next: step 7

Reaction 3: Fungal recognition Step 3: activation of Rac1 by Chitin: CEBiP:-phospho-CERK1:RacGEF1
GTP [cytosol] + 2 Rac1GTPase:GDP [plasma membrane] -> GDP [cytosol] + Rac1GTPase:GTP [plasma membrane]
Catalyst: Chitin:CEBiP:PhosCERK1:RacGEF1 [plasma membrane], guanyl-nucleotide exchange factor activity
Where:
  Chitin:CEBiP:PhosCERK1:RacGEF1 = complex of Ghost homologue of RacGEF1, Homologues of phosphorylated-CERK1, 2xCEBiP:Chitin
  2xCEBiP:Chitin = complex of 2 Ghost homologue of CEBiP, chitin (from fungal pathogen)
Next: step 7

Reaction 4: Bacterial pathogen recognition by LYP4 step 3: activation of Rac1
GTP [cytosol] + Rac1GTPase:GDP [plasma membrane] -> GDP [cytosol] + Rac1GTPase:GTP [plasma membrane]
Catalyst: peptidoglycan:LYP4:Phospho-CERK1:RacGEF1: [plasma membrane], guanyl-nucleotide exchange factor activity
Where:
  peptidoglycan:LYP4:Phospho-CERK1:RacGEF1: = complex of peptidoglycan:LYP4, Homologues of phosphorylated-CERK1, Ghost homologue of RacGEF1
  peptidoglycan:LYP4 = complex of Ghost homologue of LYP4, Peptidoglycan (from bacterial pathogen)
  Peptidoglycan (from bacterial pathogen) = complex of peptidoglycan
  peptidoglycan (as a complex) = complex of peptidoglycan
Next: step 7

Reaction 5: dephosphorylation of Rac1:GTP
GDP [cytosol] + Rac1GTPase:GTP [plasma membrane] -> GTP [cytosol] + Rac1GTPase:GDP [plasma membrane]
Activators (+): Vigun08g184400.v1.2 [nucleoplasm]

Reaction 6: Bacterial recognition by LYP6 step3:activation of Rac1 by LYP6:phospho-CERK1:RacGEF1
GTP [cytosol] + Rac1GTPase:GDP [plasma membrane] -> GDP [cytosol] + Rac1GTPase:GTP [plasma membrane]
Catalyst: peptidoglycan:LYP6:phospho-CERK1:RacGEF1: [plasma membrane], GTP-dependent protein kinase activity (EC 2.7.11)
Where:
  peptidoglycan:LYP6:phospho-CERK1:RacGEF1: = complex of peptidoglycan:LYP6, Homologues of phosphorylated-CERK1, Ghost homologue of RacGEF1
  peptidoglycan:LYP6 = complex of Ghost homologue of LYP6, Peptidoglycan (from bacterial pathogen)
Next: step 7

Reaction 7: RBOHB generate superoxide in plasma membrane in response to biotic stress
O2 + NADPH -> NADP+ + H+ + O2.-
Compartment: cytosol
Catalyst: Homologues of phosphorylated-RBOHB [plasma membrane], oxidoreductase activity, acting on NAD(P)H (EC 1.6)
Where:
  O2.- = superoxide
  Homologues of phosphorylated-RBOHB = any of phospho-phosphorylated-RBOHB (Vigun06g100500.v1.2), phospho-phosphorylated-RBOHB (Vigun07g144900.v1.2)
  phospho-phosphorylated-RBOHB (Vigun06g100500.v1.2): with phosphorylated residue
  phospho-phosphorylated-RBOHB (Vigun07g144900.v1.2): with phosphorylated residue

Reaction 8: phosphorylation of SPL11
Homologues of SPL11 -> Homologues of phosphorylated-SPL11
Compartment: nucleoplasm
Catalyst: Vigun08g184400.v1.2, protein kinase activity
Where:
  Homologues of SPL11 = any of SPL11 (Vigun11g154800.v1.2), SPL11 (Vigun05g123500.v1.2)
  Homologues of phosphorylated-SPL11 = any of phospho-phosphorylated-SPL11 (Vigun11g154800.v1.2), phospho-phosphorylated-SPL11 (Vigun05g123500.v1.2)
  phospho-phosphorylated-SPL11 (Vigun11g154800.v1.2): with phosphorylated residue
  phospho-phosphorylated-SPL11 (Vigun05g123500.v1.2): with phosphorylated residue

Reaction 9: ubiquitination of SPIN6
Vigun08g184400.v1.2 -> Vigun08g184400.v1.2 {ubiquitinylated lysine}
Compartment: nucleoplasm
Catalyst: Homologues of phosphorylated-SPL11, ubiquitin-ubiquitin ligase activity

Reaction 10: Superoxide dismutase cytosol
H+ + O2.- -> O2 + H2O2
Compartment: cytosol
Catalyst: Vigun06g107500.v1.2, superoxide dismutase copper chaperone activity
Follows, from another pathway: RBOHs generate superoxide from oxygen in plasma membrane (in Generation of superoxide radicals)
Leads on, in another pathway, to: Catalase cytosol (in Removal of superoxide radicals)

Reaction 11: phosphorylation of RBOHB by SDS2 complex
Homologues of RBOHB -> Homologues of phosphorylated-RBOHB
Compartment: plasma membrane
Catalyst: Homologues of phosphorylated-RLCK176 [cytosol], protein kinase activity
Where:
  Homologues of RBOHB = any of RBOHB (Vigun06g100500.v1.2), RBOHB (Vigun07g144900.v1.2)
  Homologues of phosphorylated-RLCK176 = any of phospho-phosphorylated-RLCK176 (Vigun11g155600.v1.2), phospho-phosphorylated-RLCK176 (Vigun05g258500.v1.2)
  phospho-phosphorylated-RLCK176 (Vigun11g155600.v1.2): with phosphorylated residue
  phospho-phosphorylated-RLCK176 (Vigun05g258500.v1.2): with phosphorylated residue

Participating genes (13): Vigun04g012500.v1.2, Vigun05g123500.v1.2, Vigun05g258500.v1.2, Vigun06g010700.v1.2, Vigun06g100500.v1.2, Vigun06g107500.v1.2, Vigun06g158300.v1.2, Vigun07g144900.v1.2, Vigun08g175200.v1.2, Vigun08g175300.v1.2, Vigun08g184400.v1.2, Vigun11g154800.v1.2, Vigun11g155600.v1.2